Lipid metabolism > lipid degradation > fatty acid degradation > peroxisomal long-chain acyl-CoA synthetase (LACS6/7)
Eucalyptus grandis, MapMan bin assignment (PLAZA 5.0)

Identifier: 5.7.3.1
Parent bin: Lipid metabolism > lipid degradation > fatty acid degradation

Genes assigned to this bin (2):
- LOC104415559 (long chain acyl-CoA synthetase 7, peroxisomal)
- LOC104451635 (long chain acyl-CoA synthetase 6, peroxisomal)
